EMBL GEMs Micromonospora sediminicola DSM 45794: genome-scale metabolic model of Micromonospora sediminicola DSM 45794
Built automatically with CarveMe from the RefSeq genome (Machado et al. 2018, PMID 30192979).

The model has 1647 reactions, 1179 metabolites and 966 genes. Metabolites by compartment: cytosol 845, periplasm 175, extracellular space 159.
The model file names no subsystems; reactions are grouped by the subsystem or pathway that their identifiers have in BiGG, VMH, KEGG or MetaCyc, so a group may be only a fragment of its pathway.

Subsystems (reactions, genes):
- Exchange and demand reactions: 159, 0
- Transport, Inner Membrane: 115, 69
- Nucleotide Salvage Pathway: 112, 78
- Cofactor and Prosthetic Group Biosynthesis: 110, 115
- Cell Envelope Biosynthesis: 104, 58
- Glycerophospholipid metabolism: 95, 21
- Alternate Carbon Metabolism: 90, 102
- Transport: 83, 78
- Transport, Outer Membrane Porin: 54, 1
- Membrane Lipid Metabolism: 51, 25
- Inorganic Ion Transport and Metabolism: 36, 25
- Arginine and proline metabolism: 35, 37
- Transport, extracellular: 31, 18
- Murein Recycling: 25, 18
- Purine and Pyrimidine Biosynthesis: 22, 25
- Reactions with no subsystem: 22, 13
- Glycolysis / Gluconeogenesis: 21, 31
- Methionine Metabolism: 20, 12
- Valine, leucine, and isoleucine metabolism: 19, 18
- Tyrosine, Tryptophan, and Phenylalanine Metabolism: 19, 30
- Aromatic Compounds Degradation, Toluene Pathway: 18, 9
- Oxidative Phosphorylation: 17, 31
- Histidine metabolism: 16, 20
- Threonine and Lysine Metabolism: 13, 19
- Folate Metabolism: 13, 14
- Pyruvate metabolism: 12, 12
- Membrane Metabolism: 12, 3
- Carbohydrates and related molecules: 11, 6
- Murein Biosynthesis: 11, 5
- Vitamins and Cofactor Biosynthesis: 10, 8
- Glycine and Serine Metabolism: 9, 14
- Pentose phosphate pathway: 9, 12
- PHAs Metabolism: 8, 1
- Citric Acid Cycle: 8, 12
- Cysteine Metabolism: 8, 17
- Aromatic Compounds Degradation, B Ketoadipate pathway: 7, 4
- Amino acids and related molecules: 7, 6
- Fatty Acid Metabolism: 7, 3
- Phosphate and sulfur: 7, 1
- Transport, Outer Membrane: 6, 1
- Alanine and Aspartate Metabolism: 6, 13
- Sulfur metabolism: 6, 4
- Lysine metabolism: 6, 5
- Fatty acid activation: 6, 6
- Mannan Metabolism: 6, 2
- Xylan Metabolism: 6, 3
- Anaplerotic Reactions: 6, 8
- Tyrosine metabolism: 5, 5
- Nucleotides and nucleic acids: 5, 1
- 4 hydroxyphenylacetate catabolism: 5, 1
- Lipids: 5, 3
- Aromatic Compound degradation: 5, 4
- Central Metabolism: 5, 10
- Glutamate metabolism: 5, 9
- Pentose and glucuronate interconversions: 4, 4
- TCA cycle: 4, 7
- Amino Acid Metabolism: 4, 6
- Redox Metabolism: 4, 6
- Methylglyoxal Metabolism: 4, 7
- Polyprenyl Metabolism: 4, 1
- Valine, leucine and isoleucine degradation: 4, 1
- Galactose metabolism: 4, 3
- Nitrogen metabolism: 4, 2
- Fatty Acid Degradation: 3, 6
- Propanoate metabolism: 3, 7
- Butanoate metabolism: 3, 2
- Nucleotide Metabolism: 3, 3
- Starch and sucrose metabolism: 3, 3
- Membrane bioenergetics: 3, 4
- Pyrimidine metabolism: 3, 2
- Glycine, serine, alanine, and threonine metabolism: 3, 4
- Nucleotides: 2, 3
- Purine synthesis: 2, 1
- Glycerolipid metabolism: 2, 4
- Glycine, serine and threonine metabolism: 2, 3
- Alternate Carbon and Nitrogen source, Amines and Polyamines Metabolism: 2, 3
- Other Amino Acid Metabolism: 2, 2
- Riboflavin metabolism: 2, 3
- Energy Metabolism: 2, 1
- Respiratory chain: 2, 2
- Glucan Metabolism: 2, 2
- Glyoxylate and dicarboxylate metabolism: 2, 3
- Glyoxylate Metabolism: 2, 2
- Putative Transporters: 2, 1
- Channel-type facilitator: 2, 6
- Laminarine Metabolism: 2, 2
- Sugar Metabolism: 2, 2
- NAD Metabolism: 2, 2
- Biomass and maintenance functions: 2, 4
- Gluconeogenesis: 2, 3
- Respiration: 2, 2
- Benzoate degradation: 1, 2
- Urea cycle and metabolism of amino groups: 1, 1
- Aminosugars metabolism: 1, 1
- Thiamine metabolism: 1, 1
- Coenzymes and prosthetic groups: 1, 1
- IMP Biosynthesis: 1, 2
- Stickland Reaction: 1, 0
- Ubiquinone Biosynthesis: 1, 1
- Starch metabolism: 1, 1
- ATP-driven transport: 1, 3
- Urea cycle/amino group metabolism: 1, 1
- Folate biosynthesis: 1, 0
- UTP/CTP de novo Synthesis: 1, 1
- One carbon pool by folate: 1, 1
- Glycogen Metabolism: 1, 1
- Calvin cycle/Pentose phosphate pathway: 1, 1
- Glutathione metabolism: 1, 1
- Terpenoid backbone biosynthesis: 1, 2
- Fructose and mannose metabolism: 1, 3
- Inositol phosphate metabolism: 1, 2
- 1 2 Propanediol Catabolism: 1, 1
- Inositol Metabolism: 1, 1
- Nicotinate and nicotinamide metabolism: 1, 1
- Purine metabolism: 1, 1
- Other: 1, 0
- Nitrite metabolism: 1, 1
- Photorespiration/Glyoxylate Degredation: 1, 1
- Aromatic Acid Breakdown: 1, 1
- CoA Biosynthesis: 1, 1
- Vitamin B6 metabolism: 1, 1
- Pyridoxine Metabolism: 1, 1
- Alternate Carbon source: 1, 0
- Cofactor Metabolism: 1, 1
- Oxidoreduction of electron transfer metabolites: 1, 1
- Lipopolysaccharide biosynthesis: 1, 1
- Cofactor and Prosthetic Group Metabolism: 1, 3
- Tryptophan metabolism: 1, 7
- Transport, ABC system: 1, 5

Biomass reaction Biomass reaction: 0.000215957 10-Formyltetrahydrofolate + 0.497466 L-Alanine + 0.000215957 S-Adenosyl-L-methionine + 0.286451 L-Arginine + 0.233442 L-Asparagine + 0.233442 L-Aspartate + 52.4155 ATP + 0.00504062 Calcium + 0.00504062 Chloride + 0.000557809 Coenzyme A + 9.68419e-05 Co2+ + 0.129292 CTP + 0.000686609 Cu2+ + 0.0886878 L-Cysteine + 0.0253397 DATP + 0.0261638 DCTP + 0.0261638 DGTP + 0.0253397 DTTP + 0.000215957 Flavin adenine dinucleotide oxidized + 0.00650293 Fe2+ + 0.00756142 Fe3+ + 0.254849 L-Glutamine + 0.254849 L-Glutamate + 0.59329 Glycine + 0.208303 GTP + 47.0666 H2O + 0.0917461 L-Histidine + 0.281354 L-Isoleucine + 0.189029 Potassium + 0.436303 L-Leucine + 0.332324 L-Lysine + 0.148832 L-Methionine + 0.00840103 Magnesium + 0.000215957 5,10-Methylenetetrahydrofolate + 0.000669178 Mn2+ + 9.68419e-05 Menaquinol 8 + 0.00177318 Nicotinamide adenine dinucleotide + 0.000432883 Nicotinamide adenine dinucleotide phosphate + 0.179414 L-Phenylalanine + 0.214074 L-Proline + 0.000215957 Pyridoxal 5'-phosphate + 0.000215957 Riboflavin + 0.208977 L-Serine + 0.004201 Sulfate + 0.000215957 5,6,7,8-Tetrahydrofolate + 0.000215957 Thiamine diphosphate + 0.245675 L-Threonine + 0.0550478 L-Tryptophan + 0.133541 L-Tyrosine + 0.0968419 Undecaprenyl-diphospho-N-acetylmuramoyl-(N-acetylglucosamine)-L-ala-D-glu-meso-2,6-diaminopimeloyl-D-ala-D-ala + 0.139553 UTP + 0.409798 L-Valine + 0.000330231 Zinc => 52.2462 ADP + 52.2462 H+ + 52.242 Phosphate + 0.749462 Diphosphate